Organism: Thalictrum thalictroides. Proteins placed by automatic annotation (unreviewed entries).

Sub-pathway: prephenate from chorismate
Step 1 of 1: chorismate mutase (EC 5.4.99.5). Genes: FRX31_017783 (A0A7J6W7W5), FRX31_003380 (A0A7J6XF81)
  chorismate = prephenate [RHEA:13897]

Pathway: prephenate biosynthesis (metabolic intermediate biosynthesis) in Thalictrum thalictroides.
